Organism: Pelecanoides urinatrix. Proteins placed by automatic annotation (unreviewed entries).

Member: dihydropyrimidine dehydrogenase (NADP(+)) (EC 1.3.1.2). Genes: Dpyd (PELURI_R07067, A0A7L3BGR9)
  5,6-dihydrouracil + NADP(+) = uracil + NADPH + H(+) [RHEA:18093]
  5,6-dihydrothymine + NADP(+) = thymine + NADPH + H(+) [RHEA:58284]

Pathway: beta-alanine biosynthesis (amino-acid biosynthesis) in Pelecanoides urinatrix.
